Organism: Mimulus guttatus
Source: PlantRegMap
Method: promoter motif matches that lie in conserved elements or pass the FunTFBS conservation filter

Targets with a functional binding site (FunTFBS) (24):
Migut.G01013, Migut.B01863, Migut.E00750, Migut.L01116, Migut.C00434, Migut.C01360, Migut.G01078, Migut.C01265, Migut.A01198, Migut.I00383, Migut.I00259, Migut.H01579, Migut.J01423, Migut.D02432, Migut.N01954, Migut.G01199, Migut.K00682, Migut.B00823, Migut.E00138, Migut.C00016, Migut.H00410, Migut.G00233, Migut.D01464, Migut.L00964

Targets with a motif in a conserved element (63):
Migut.A00535, Migut.A01187, Migut.B00755, Migut.B01237, Migut.B01334, Migut.B01380, Migut.B01797, Migut.C00552, Migut.C01406, Migut.D00485, Migut.D01259, Migut.D01354, Migut.D01365, Migut.D01601, Migut.D01955, Migut.D02079, Migut.E01028, Migut.F00033, Migut.F00427, Migut.F00463, Migut.F01018, Migut.F01065, Migut.F01268, Migut.F01502, Migut.G00049,
Migut.G00121, Migut.G00504, Migut.G01029, Migut.G01068, Migut.H00288, Migut.H00363, Migut.H00843, Migut.H01101, Migut.H01344, Migut.H01415, Migut.H01465, Migut.H01880, Migut.I00398, Migut.I00683, Migut.I00879, Migut.J00724, Migut.J00777, Migut.J01222, Migut.J01843, Migut.J01844, Migut.K01491, Migut.K01501, Migut.L00162, Migut.L00524, Migut.L01330,
Migut.L01910, Migut.L01942, Migut.L02035, Migut.M00023, Migut.M00902, Migut.M01965, Migut.N00094, Migut.N02191, Migut.N02732, Migut.N02753, Migut.N03202, Migut.N03216, Migut.N03258

Regulon: Migut.N01466 targets
